Organism: Streptomonospora salina. Proteins placed by automatic annotation (unreviewed entries).

Sub-pathway: sirohydrochlorin from precorrin-2
Step 1 of 1: precorrin-2 dehydrogenase (EC 1.3.1.76). Genes: HNR25_004039 (A0A841EHI5)
  precorrin-2 + NAD(+) = sirohydrochlorin + NADH + 2 H(+) [RHEA:15613]

Pathway: siroheme biosynthesis (porphyrin-containing compound metabolism) in Streptomonospora salina.
